MapMan bin: Protein modification > phosphorylation > protein kinase (NAK)
Species: Aegilops tauschii
Database: MapMan bin assignment (PLAZA 5.0)
Identifier: 18.4.13
Parent bin: Protein modification > phosphorylation

Genes assigned to this bin (4):
- AET5Gv20434300
- AET5Gv20418000
- AET5Gv20483000
- AET6Gv20550300
